MapMan bin: Protein modification > phosphorylation > STE protein kinase superfamily > protein kinase (MAP3K-MEKK)
Species: Brassica napus
Database: MapMan bin assignment (PLAZA 5.0)
Identifier: 18.4.2.2
Parent bin: Protein modification > phosphorylation > STE protein kinase superfamily

Genes assigned to this bin (51):
A01p01810, A01p18100, A01p24210, A02p09900, A03p14270, A03p16750, A03p28060, A03p35590, A03p38250, A03p45030, A04p22740, A04p24980, A05p13240, A05p15400, A05p41980, A06p00760, A06p05820, A07p16870, A07p17040, A08p20670, A09p15340, A09p30200, A09p43320, A10p03610, A10p05700,
A10p12370, A10p15670, C01p01950, C01p23060, C02p16460, C03p16660, C03p19710, C03p33920, C03p46440, C03p55910, C04p17160, C04p20690, C04p62000, C05p03290, C05p05230, C05p07030, C05p61230, C06p09600, C07p24680, C07p24900, C08p10010, C08p25320, C09p18610, C09p38090, C09p45910,
C09p50640
